EMBL GEMs Actinospica robiniae DSM 44927: Cofactor and Prosthetic Group Biosynthesis
Organism: Actinospica robiniae DSM 44927
125 reactions and 123 genes.
The model file names no subsystems; reactions are grouped by the subsystem or pathway that their identifiers have in BiGG, VMH, KEGG or MetaCyc, so a group may be only a fragment of its pathway.

1. 4-amino-4-deoxychorismate synthase, EC 2.6.1.85
   Chorismate + L-Glutamine → 4-amino-4-deoxychorismate + L-Glutamate  (cytosol)
   Genes: WP_034271836.1 or (WP_034266832.1 and WP_034271836.1)

2. 4-aminobenzoate synthase, EC 4.1.3.38
   4-amino-4-deoxychorismate → 4-Aminobenzoate + H+ + Pyruvate  (cytosol)
   Genes: WP_034271836.1

3. Dihydropteroate synthase, EC 2.5.1.15
   4-Aminobenzoate + 6-hydroxymethyl-dihydropterin pyrophosphate → Dihydropteroate + Diphosphate  (cytosol)
   Genes: WP_051451286.1

4. Dihydrofolate synthase, EC 6.3.2.17
   ATP + Dihydropteroate + L-Glutamate → ADP + 7,8-Dihydrofolate + H+ + Phosphate  (cytosol)
   Genes: WP_051451585.1

5. Dihydrofolate reductase, EC 1.5.1.3
   7,8-Dihydrofolate + H+ + NADPH ⇌ NADP+ + 5,6,7,8-Tetrahydrofolate  (cytosol)
   Genes: WP_034275929.1

6. 1-deoxy-D-xylulose 5-phosphate synthase, EC 2.2.1.7
   Glyceraldehyde 3-phosphate + H+ + Pyruvate → CO2 + 1-deoxy-D-xylulose 5-phosphate  (cytosol)
   Genes: WP_034271289.1 or WP_034275820.1

7. 1-deoxy-D-xylulose reductoisomerase, EC 1.1.1.267
   1-deoxy-D-xylulose 5-phosphate + H+ + NADPH → 2-C-methyl-D-erythritol 4-phosphate + NADP+  (cytosol)
   Genes: WP_051452467.1

8. 2-C-methyl-D-erythritol 4-phosphate cytidylyltransferase, EC 2.7.7.60
   2-C-methyl-D-erythritol 4-phosphate + CTP + H+ → 4-(cytidine 5'-diphospho)-2-C-methyl-D-erythritol + Diphosphate  (cytosol)
   Genes: WP_034267283.1

9. 4-(cytidine 5'-diphospho)-2-C-methyl-D-erythritol kinase, EC 2.7.1.148
   4-(cytidine 5'-diphospho)-2-C-methyl-D-erythritol + ATP → 2-phospho-4-(cytidine 5'-diphospho)-2-C-methyl-D-erythritol + ADP + H+  (cytosol)
   Genes: WP_084316546.1

10. 2-C-methyl-D-erythritol 2,4-cyclodiphosphate synthase, EC 4.6.1.12
   2-phospho-4-(cytidine 5'-diphospho)-2-C-methyl-D-erythritol → 2-C-methyl-D-erythritol 2,4-cyclodiphosphate + CMP  (cytosol)
   Genes: WP_034267283.1

11. 2C-methyl-D-erythritol 2,4 cyclodiphosphate dehydratase
   2-C-methyl-D-erythritol 2,4-cyclodiphosphate + NADH → 1-hydroxy-2-methyl-2-(E)-butenyl 4-diphosphate + H2O + NAD+  (cytosol)
   Genes: WP_034265690.1

12. 1-hydroxy-2-methyl-2-(E)-butenyl 4-diphosphate reductase (dmpp), EC 1.17.1.2
   H+ + 1-hydroxy-2-methyl-2-(E)-butenyl 4-diphosphate + NADH → Dimethylallyl diphosphate + H2O + NAD+  (cytosol)
   Genes: WP_034265410.1 or WP_034269381.1 or WP_034272021.1

13. Dimethylallyltranstransferase, EC 2.5.1.1
   Dimethylallyl diphosphate + Isopentenyl diphosphate → Geranyl diphosphate + Diphosphate  (cytosol)
   Genes: WP_034272362.1 or WP_084317215.1

14. Geranyltranstransferase, EC 2.5.1.10
   Geranyl diphosphate + Isopentenyl diphosphate → Farnesyl diphosphate + Diphosphate  (cytosol)
   Genes: WP_034265451.1 or WP_034270146.1 or WP_034272362.1

15. Octaprenyl pyrophosphate synthase, EC 2.5.1.90
   Farnesyl diphosphate + 5 Isopentenyl diphosphate → All-trans-Octaprenyl diphosphate + 5 Diphosphate  (cytosol)
   Genes: WP_034277012.1 or WP_034277563.1

16. 1,4-dihydroxy-2-naphthoate octaprenyltransferase, EC 2.5.1.74
   1,4-Dihydroxy-2-naphthoate + H+ + All-trans-Octaprenyl diphosphate → 2-Demethylmenaquinol 8 + CO2 + Diphosphate  (cytosol)
   Genes: WP_034267592.1 and WP_034267595.1

17. Hydroxybenzoate octaprenyltransferase, EC 2.5.1.39
   4-Hydroxybenzoate + All-trans-Octaprenyl diphosphate → 3-Octaprenyl-4-hydroxybenzoate + Diphosphate  (cytosol)

18. Octaprenyl-hydroxybenzoate decarboxylase, EC 4.1.1.98
   3-Octaprenyl-4-hydroxybenzoate + H+ → 2-Octaprenylphenol + CO2  (cytosol)
   Genes: WP_034267589.1 or WP_034267595.1 or WP_051450463.1 or (WP_034267589.1 and WP_051450463.1)

19. 2-Octaprenylphenol hydroxylase
   2-Octaprenylphenol + 0.5 O2 → 2-Octaprenyl-6-hydroxyphenol  (cytosol)
   Genes: WP_051452149.1

20. 1-hydroxy-2-methyl-2-(E)-butenyl 4-diphosphate reductase (ipdp), EC 1.17.1.2
   H+ + 1-hydroxy-2-methyl-2-(E)-butenyl 4-diphosphate + NADH → H2O + Isopentenyl diphosphate + NAD+  (cytosol)
   Genes: WP_034265410.1 or WP_034269381.1 or WP_034272021.1 or WP_051451844.1

21. Pyridoxine 5'-phosphate synthase
   1-deoxy-D-xylulose 5-phosphate + NAD+ + O-Phospho-4-hydroxy-L-threonine → CO2 + H+ + 2 H2O + NADH + Pyridoxine 5'-phosphate + Phosphate  (cytosol)

22. Pyridoxine 5'-phosphate oxidase, EC 1.4.3.5
   O2 + Pyridoxine 5'-phosphate → Hydrogen peroxide + Pyridoxal 5'-phosphate  (cytosol)
   Genes: WP_084316485.1

23. D-alanine transaminase
   D-Alanine + Pyridoxal 5'-phosphate → Pyridoxamine 5'-phosphate + Pyruvate  (cytosol)

24. Hypothetical enyme, EC 3.1.3.74
   H2O + Pyridoxamine 5'-phosphate → Phosphate + Pyridoxamine  (cytosol)
   Genes: WP_034269132.1

25. Pyridoxamine 5'-phosphate oxidase, EC 1.4.3.5
   H2O + O2 + Pyridoxamine 5'-phosphate → Hydrogen peroxide + Ammonium + Pyridoxal 5'-phosphate  (cytosol)
   Genes: WP_084316485.1

26. Pyridoxal 5-phosphate phosphatase, EC 3.1.3.74
   H2O + Pyridoxal 5'-phosphate → Phosphate + Pyridoxal  (cytosol)
   Genes: WP_034269132.1 or WP_051450994.1

27. Pyridoxal kinase, EC 2.7.1.35
   ATP + Pyridoxal → ADP + H+ + Pyridoxal 5'-phosphate  (cytosol)

28. Pyridoxine 5-phosphate phosphatase, EC 3.1.3.74
   H2O + Pyridoxine 5'-phosphate → Phosphate + Pyridoxine  (cytosol)
   Genes: WP_034269132.1 or WP_051450994.1

29. Thiazole phosphate synthesis
   ATP + L-Cysteine + 1-deoxy-D-xylulose 5-phosphate + L-Tyrosine → 4-Methyl-5-(2-phosphoethyl)-thiazole + L-Alanine + AMP + CO2 + H+ + H2O + Diphosphate + 4-Hydroxy-benzyl alcohol  (cytosol)
   Genes: WP_034268930.1 or WP_034277551.1

30. Thiamine-phosphate diphosphorylase, EC 2.5.1.3
   2-Methyl-4-amino-5-hydroxymethylpyrimidine diphosphate + 4-Methyl-5-(2-phosphoethyl)-thiazole + H+ → Diphosphate + Thiamin monophosphate  (cytosol)
   Genes: WP_034268317.1 or WP_034277557.1

31. Thiamine-phosphate kinase, EC 2.7.4.16
   ATP + Thiamin monophosphate → ADP + Thiamine diphosphate  (cytosol)
   Genes: WP_034268314.1

32. Acidphosphatase, EC 3.1.3.2
   2 H2O + Thiamine diphosphate → H+ + 2 Phosphate + Thiamin  (cytosol)
   Genes: WP_034276067.1

33. Gamma-glutamylcysteine synthetase, EC 6.3.2.2
   ATP + L-Cysteine + L-Glutamate → ADP + Gamma-L-Glutamyl-L-cysteine + H+ + Phosphate  (cytosol)
   Genes: WP_084316279.1

34. Glutathione synthetase, EC 6.3.2.3
   ATP + Gamma-L-Glutamyl-L-cysteine + Glycine → ADP + Reduced glutathione + H+ + Phosphate  (cytosol)

35. Formaldehyde glutathione ligase (spontaneous), EC 4.4.1.22
   Formaldehyde + Reduced glutathione ⇌ Hydroxymethylglutathione  (cytosol)
   Genes: none (spontaneous)

36. Formaldehyde dehydrogenase, EC 1.1.1, 1.1.1.284
   Hydroxymethylglutathione + NAD+ ⇌ S-Formylglutathione + H+ + NADH  (cytosol)
   Genes: WP_034269046.1

37. S-Formylglutathione hydralase, EC 3.1.2.12
   S-Formylglutathione + H2O → Formate + Reduced glutathione + H+  (cytosol)

38. Glutathione oxidoreductase, EC 1.8.1.7
   Oxidized glutathione + H+ + NADPH ⇌ 2 Reduced glutathione + NADP+  (cytosol)
   Genes: WP_034262453.1 or WP_084316038.1

39. Glutamyl-tRNA synthetase, EC 6.1.1.24
   ATP + L-Glutamate + TRNA (Glu) → AMP + L-Glutamyl-tRNA(Glu) + Diphosphate  (cytosol)

40. Glutamyl-tRNA reductase, EC 1.2.1.70
   L-Glutamyl-tRNA(Glu) + H+ + NADPH → L-Glutamate 1-semialdehyde + NADP+ + TRNA (Glu)  (cytosol)
   Genes: WP_034267348.1

41. Glutamate-1-semialdehyde aminotransferase, EC 5.4.3.8
   L-Glutamate 1-semialdehyde ⇌ 5-Amino-4-oxopentanoate  (cytosol)
   Genes: WP_034267568.1 or WP_034271600.1

42. Porphobilinogen synthase, EC 4.2.1.24
   2 5-Amino-4-oxopentanoate → H+ + 2 H2O + Porphobilinogen  (cytosol)
   Genes: WP_034267354.1

43. Hydroxymethylbilane synthase, EC 4.3.1.8
   H2O + 4 Porphobilinogen → Hydroxymethylbilane + 4 Ammonium  (cytosol)
   Genes: WP_034267351.1

44. Uroporphyrinogen-III synthase, EC 4.2.1.75
   Hydroxymethylbilane → H2O + Uroporphyrinogen III  (cytosol)
   Genes: WP_034272303.1 or WP_084317160.1

45. Uroporphyrinogen methyltransferase, EC 2.1.1.107
   2 S-Adenosyl-L-methionine + Uroporphyrinogen III → 2 S-Adenosyl-L-homocysteine + Dihydrosirohydrochlorin + H+  (cytosol)
   Genes: WP_051451830.1

46. Sirohydrochlorin dehydrogenase (NAD), EC 1.3.1.76
   Dihydrosirohydrochlorin + NAD+ → H+ + NADH + Sirohydrochlorin  (cytosol)
   Genes: WP_051451830.1

47. Sirohydrochlorin ferrochelatase, EC 4.99.1.4
   Fe2+ + Sirohydrochlorin → 3 H+ + Siroheme  (cytosol)
   Genes: WP_051451830.1

48. SHCHD3
   Dihydrosirohydrochlorin + NAD+ → H+ + NADH + Sirohydrochlorin 2  (cytosol)
   Genes: WP_051451830.1

49. Uroporphyrinogen decarboxylase (uroporphyrinogen III), EC 4.1.1.37
   4 H+ + Uroporphyrinogen III → 4 CO2 + Coproporphyrinogen III  (cytosol)
   Genes: WP_051451107.1

50. Coproporphyrinogen oxidase (O2 required), EC 1.3.3.3
   Coproporphyrinogen III + 2 H+ + O2 → 2 CO2 + 2 H2O + Protoporphyrinogen IX  (cytosol)
   Genes: WP_034263020.1 or WP_034265903.1

51. Protoporphyrinogen oxidase (aerobic), EC 1.3.3.4
   1.5 O2 + Protoporphyrinogen IX → 3 H2O + Protoporphyrin  (cytosol)
   Genes: WP_051451106.1 or WP_051451200.1

52. Ferrochelatase, EC 4.99.1.1
   Fe2+ + Protoporphyrin → 2 H+ + Protoheme  (cytosol)
   Genes: WP_034269152.1

53. Oxygen Independent coproporphyrinogen-III oxidase, EC 1.3.99.22
   2 S-Adenosyl-L-methionine + Coproporphyrinogen III → 2 CO2 + 2 5'-Deoxyadenosine + 2 L-Methionine + Protoporphyrinogen IX  (cytosol)
   Genes: WP_034263020.1

54. 5'-deoxyadenosine nuclosidase
   5'-Deoxyadenosine + H2O → 5'-deoxyribose + Adenine  (cytosol)
   Genes: WP_051450274.1

55. O-Phospho-4-hydroxy-L-threonine:2-oxoglutarate aminotransferase, EC 2.6.1.52
   L-Glutamate + 2-Oxo-3-hydroxy-4-phosphobutanoate ⇌ 2-Oxoglutarate + O-Phospho-4-hydroxy-L-threonine  (cytosol)
   Genes: WP_051452481.1 or WP_084316817.1

56. 4-Hydroxy-L-threonine synthase, EC 4.2.3.1
   H2O + O-Phospho-4-hydroxy-L-threonine → 4-Hydroxy-L-threonine + Phosphate  (cytosol)
   Genes: WP_034265848.1

57. S-adenosylmethione:2-demethylmenaquinone methyltransferase
   2-Demethylmenaquinone 8 + S-Adenosyl-L-methionine → S-Adenosyl-L-homocysteine + H+ + Menaquinone 8  (cytosol)
   Genes: WP_051450550.1 or WP_051450626.1

58. 4-amino-2-methyl-5-phosphomethylpyrimidine synthetase
   5-amino-1-(5-phospho-D-ribosyl)imidazole + H2O → 4-Amino-2-methyl-5-phosphomethylpyrimidine + 2 Formate + 4 H+  (cytosol)
   Genes: WP_051451343.1

59. Phosphomethylpyrimidine kinase, EC 2.7.4.7
   4-Amino-2-methyl-5-phosphomethylpyrimidine + ATP → 2-Methyl-4-amino-5-hydroxymethylpyrimidine diphosphate + ADP  (cytosol)
   Genes: WP_034268317.1

60. 4-amino-2-methyl-5-phosphomethylpyrimidine synthetase
   5-amino-1-(5-phospho-D-ribosyl)imidazole + H2O + NAD+ → 4-Amino-2-methyl-5-phosphomethylpyrimidine + 2 Formate + 3 H+ + NADH  (cytosol)
   Genes: WP_051451343.1

61. 5-amino-6-(5-phosphoribosylamino)uracil reductase, EC 1.1.1.193
   5-Amino-6-(5'-phosphoribosylamino)uracil + H+ + NADPH → 5-Amino-6-(5'-phosphoribitylamino)uracil + NADP+  (cytosol)
   Genes: WP_034265217.1

62. Pyrimidine phosphatase, EC 3.1.3.-
   5-Amino-6-(5'-phosphoribitylamino)uracil + H2O → 4-(1-D-Ribitylamino)-5-aminouracil + Phosphate  (cytosol)

63. Riboflavin synthase, EC 2.5.1.78
   4-(1-D-Ribitylamino)-5-aminouracil + 3,4-dihydroxy-2-butanone 4-phosphate → 6,7-Dimethyl-8-(1-D-ribityl)lumazine + 2 H2O + Phosphate  (cytosol)
   Genes: WP_034271573.1 and WP_034271575.1

64. Riboflavin synthase, EC 2.5.1.9
   2 6,7-Dimethyl-8-(1-D-ribityl)lumazine → 4-(1-D-Ribitylamino)-5-aminouracil + Riboflavin  (cytosol)
   Genes: WP_034271573.1 and WP_034271575.1

65. Riboflavin kinase, EC 2.7.1.26
   ATP + Riboflavin → ADP + FMN + H+  (cytosol)
   Genes: WP_034276036.1 or WP_051451755.1

66. FMN adenylyltransferase, EC 2.7.7.2
   ATP + FMN + H+ → FAD + Diphosphate  (cytosol)
   Genes: WP_034276036.1

67. FMN reductase, EC 1.5.1.42
   FMN + H+ + NADH → Reduced FMN + NAD+  (cytosol)
   Genes: WP_034261165.1 or WP_034261350.1 or WP_051452423.1

68. FMN reductase, EC 1.5.1.39
   FMN + H+ + NADPH → Reduced FMN + NADP+  (cytosol)
   Genes: WP_034261165.1 or WP_051452423.1

69. Aspartate 1-decarboxylase, EC 4.1.1.15
   L-Aspartate + H+ → Beta-Alanine + CO2  (cytosol)
   Genes: WP_034269629.1 or WP_034270335.1

70. Pantothenate synthase, EC 6.3.2.1
   Beta-Alanine + ATP + (R)-Pantoate → AMP + H+ + (R)-Pantothenate + Diphosphate  (cytosol)
   Genes: WP_034266462.1

71. Pantothenate kinase, EC 2.7.1.33
   ATP + (R)-Pantothenate → D-4'-Phosphopantothenate + ADP + H+  (cytosol)
   Genes: WP_034266458.1 or WP_051451798.1

72. Phosphopantothenate-cysteine ligase, EC 6.3.2.5
   D-4'-Phosphopantothenate + CTP + L-Cysteine → N-((R)-4-Phosphopantothenoyl)-L-cysteine + CMP + H+ + Diphosphate  (cytosol)
   Genes: WP_051451793.1 or WP_084317158.1

73. Phosphopantothenoylcysteine decarboxylase, EC 4.1.1.36
   N-((R)-4-Phosphopantothenoyl)-L-cysteine + H+ → CO2 + Pantetheine 4'-phosphate  (cytosol)
   Genes: WP_051451793.1 or WP_084317158.1

74. Pantetheine-phosphate adenylyltransferase, EC 2.7.7.3
   ATP + H+ + Pantetheine 4'-phosphate → Dephospho-CoA + Diphosphate  (cytosol)
   Genes: WP_051451583.1

75. Dephospho-CoA kinase, EC 2.7.1.24
   ATP + Dephospho-CoA → ADP + CoA + H+  (cytosol)
   Genes: WP_084316684.1

76. L-aspartate oxidase, EC 1.5.99
   L-Aspartate + Fumarate → H+ + Iminoaspartate + Succinate  (cytosol)
   Genes: WP_034275148.1

77. Quinolinate synthase, EC 2.5.1.72
   Dihydroxyacetone phosphate + Iminoaspartate → 2 H2O + Phosphate + Quinolinate  (cytosol)
   Genes: WP_034263947.1 or WP_034277503.1

78. Nicotinate-nucleotide diphosphorylase (carboxylating), EC 2.4.2.19
   2 H+ + 5-Phospho-alpha-D-ribose 1-diphosphate + Quinolinate → CO2 + Nicotinate D-ribonucleotide + Diphosphate  (cytosol)
   Genes: WP_084316305.1

79. Biotin synthase (ala-L producing)
   L-Cysteine + Dethiobiotin → L-Alanine + Biotin + 2 H+  (cytosol)
   Genes: WP_034275723.1

80. Biotin synthase, EC 2.8.1.6
   Dethiobiotin + 2 Sulfur ⇌ Biotin + Hydrogen sulfide  (cytosol)
   Genes: WP_034275723.1

81. Cobinamide adenyltransferase, EC 2.5.1.17
   ATP + Cobinamide + H+ ⇌ Adenosyl cobinamide + Inorganic triphosphate  (cytosol)
   Genes: WP_034270043.1

82. Cob(I)alamin adenosyltransferase, EC 2.5.1.17
   ATP + Cob(I)alamin + H+ ⇌ Adenosylcobalamin + Inorganic triphosphate  (cytosol)
   Genes: WP_034270043.1

83. Cobinamide adenyltransferase
   ATP + Cobinamide + H2O → Adenosyl cobinamide + Phosphate + Diphosphate  (cytosol)

84. Cob(I)alamin adenosyltransferase, EC 2.5.1.17
   ATP + Cob(I)alamin + H2O → Adenosylcobalamin + Phosphate + Diphosphate  (cytosol)

85. Chorismate pyruvate lyase, EC 4.1.3.40
   Chorismate → 4-Hydroxybenzoate + Pyruvate  (cytosol)

86. 3,4-Dihydroxy-2-butanone-4-phosphate synthase, EC 4.1.99.12
   D-Ribulose 5-phosphate → 3,4-dihydroxy-2-butanone 4-phosphate + Formate + H+  (cytosol)
   Genes: WP_034262809.1 or WP_034268898.1

87. 1-Deoxy-D-xylulose kinase, EC 2.7.1
   ATP + 1-deoxy-D-xylulose → ADP + 1-deoxy-D-xylulose 5-phosphate + H+  (cytosol)
   Genes: WP_034271214.1

88. Erythrose 4-phosphate dehydrogenase, EC 1.2.1.72
   D-Erythrose 4-phosphate + H2O + NAD+ ⇌ 4-Phospho-D-erythronate + 2 H+ + NADH  (cytosol)

89. Erythronate 4-phosphate (4per) dehydrogenase, EC 1.1.1.290
   4-Phospho-D-erythronate + NAD+ ⇌ H+ + NADH + 2-Oxo-3-hydroxy-4-phosphobutanoate  (cytosol)

90. GDP diphosphokinase, EC 2.7.6.5
   ATP + GDP → AMP + H+ + Guanosine 3',5'-bis(diphosphate)  (cytosol)

91. Guanosine-3',5'-bis(diphosphate) 3'-diphosphatase, EC 3.1.7.2
   H2O + Guanosine 3',5'-bis(diphosphate) → GDP + Diphosphate  (cytosol)
   Genes: WP_034266355.1

92. Glutathione hydralase (periplasmic), EC 3.4.19, 3.4.19.13
   Reduced glutathione + H2O → Cys-Gly + L-Glutamate  (periplasm)

93. GTP cyclohydrolase I, EC 3.5.4.16
   GTP + H2O → 2-Amino-4-hydroxy-6-(erythro-1,2,3-trihydroxypropyl)dihydropteridine triphosphate + Formate + H+  (cytosol)
   Genes: WP_051450125.1 or WP_084316487.1

94. Dihydroneopterin triphosphate pyrophosphatase, EC 3.6.1.67
   2-Amino-4-hydroxy-6-(erythro-1,2,3-trihydroxypropyl)dihydropteridine triphosphate + H2O → Dihydroneopterin monophosphate + H+ + Diphosphate  (cytosol)
   Genes: WP_034269813.1 or WP_034275920.1 or WP_051451738.1 or WP_051451971.1 or WP_084316724.1 or WP_084316816.1

95. Dihydroneopterin monophosphate dephosphorylase, EC 3.6.1.-
   Dihydroneopterin monophosphate + H2O → Dihydroneopterin + Phosphate  (cytosol)
   Genes: WP_034268282.1 or WP_034269813.1 or WP_051451298.1

96. Dihydroneopterin aldolase reversible, EC 4.1.2.25
   Dihydroneopterin ⇌ 6-hydroxymethyl dihydropterin + Glycolaldehyde  (cytosol)
   Genes: WP_034276397.1

97. 6-hydroxymethyl-dihydropterin pyrophosphokinase, EC 2.7.6.3
   6-hydroxymethyl dihydropterin + ATP → 6-hydroxymethyl-dihydropterin pyrophosphate + AMP + H+  (cytosol)
   Genes: WP_051451284.1

98. GTP diphosphokinase, EC 2.7.6.5
   ATP + GTP → AMP + Guanosine 3'-diphosphate 5'-triphosphate + H+  (cytosol)
   Genes: WP_034263328.1 or WP_084317096.1

99. Guanosine 3'-diphosphate 5'-triphosphate 3'-diphosphatase, EC 3.1.7.2
   Guanosine 3'-diphosphate 5'-triphosphate + H2O → GTP + Diphosphate  (cytosol)
   Genes: WP_034266355.1

100. Hydroxyethylthiazole kinase, EC 2.7.1.50
   4-Methyl-5-(2-hydroxyethyl)-thiazole + ATP → 4-Methyl-5-(2-phosphoethyl)-thiazole + ADP + H+  (cytosol)

101. Hydroxymethylpyrimidine kinase (ATP), EC 2.7.1.49
   4-Amino-5-hydroxymethyl-2-methylpyrimidine + ATP → 4-Amino-2-methyl-5-phosphomethylpyrimidine + ADP + H+  (cytosol)
   Genes: WP_034268317.1

102. Isochorismate synthase, EC 5.4.4.2
   Chorismate ⇌ Isochorismate  (cytosol)

103. Isochorismatase, EC 3.3.2.1
   H2O + Isochorismate → 2,3-Dihydro-2,3-dihydroxybenzoate + Pyruvate  (cytosol)

104. 2,3-dihydro-2,3-dihydroxybenzoate dehydrogenase, EC 1.3.1.28
   2,3-Dihydro-2,3-dihydroxybenzoate + NAD+ ⇌ 2,3-Dihydroxybenzoate + H+ + NADH  (cytosol)
   Genes: WP_034260333.1 or WP_034262818.1

105. 2,3-dihydroxybenzoate adenylate synthase, EC 2.7.7.58
   2,3-Dihydroxybenzoate + ATP + H+ → (2,3-Dihydroxybenzoyl)adenylate + Diphosphate  (cytosol)

106. Enterochelin synthase
   3 (2,3-Dihydroxybenzoyl)adenylate + 3 L-seryl-AMP → 6 AMP + Enterochelin + 9 H+  (cytosol)
   Genes: WP_034269025.1 or WP_034275668.1

107. 2,3-dihydroxybenzoate adenylate synthase, EC 2.7.7.58
   2,3-Dihydroxybenzoate + ATP → (2,3-Dihydroxybenzoyl)adenylate + Diphosphate  (cytosol)

108. Lipoyl(octanoyl) transferase
   H+ + Octanoyl-ACP (n-C8:0ACP) → Acyl carrier protein + Octanoate (protein bound)  (cytosol)
   Genes: WP_084317198.1

109. Lipoate synthase
   [4Fe-4S] iron-sulfur cluster + 2 S-Adenosyl-L-methionine + H+ + NAD+ + Octanoate (protein bound) → [2Fe-2S] iron-sulfur cluster + 2 5'-Deoxyadenosine + 2 Fe2+ + Lipoate (protein bound) + 2 L-Methionine + NADH  (cytosol)
   Genes: WP_034268762.1

110. Biotin synthase
   [2Fe-2S] iron-sulfur cluster + S-Adenosyl-L-methionine + Dethiobiotin → [2Fe-1S] desulfurated iron-sulfur cluster + Biotin + 5'-Deoxyadenosine + H+ + L-Methionine  (cytosol)

111. ISC [2Fe-2S] regeneration
   [2Fe-1S] desulfurated iron-sulfur cluster + IscS with bound sulfur + IscU scaffold protein → 4 H+ + IscS sulfur acceptor protein + IscU with bound [2Fe-2S] cluster  (cytosol)
   Genes: (WP_034268197.1 and WP_034269501.1) or (WP_034269501.1 and WP_051451655.1)

112. ISC Cysteine desulfuration
   L-Cysteine + IscS sulfur acceptor protein → L-Alanine + IscS with bound sulfur  (cytosol)
   Genes: WP_034268197.1 or WP_051451655.1

113. ISC [2Fe-2S] Synthesis II
   FADH2 + 2 Fe2+ + 2 IscS with bound sulfur + IscU with bound [2Fe-2S] cluster → FAD + 6 H+ + 2 IscS sulfur acceptor protein + IscU with two bound [2Fe-2S] clusters  (cytosol)
   Genes: (WP_034268197.1 and WP_034269501.1) or (WP_034269501.1 and WP_051451655.1)

114. ISC [4Fe-4S] Reduction
   FADH2 + 2 H+ + IscU with two bound [2Fe-2S] clusters → FAD + IscU with bound [4Fe-4S] cluster  (cytosol)
   Genes: WP_034269501.1 or (WP_034268197.1 and WP_034269501.1) or (WP_034269501.1 and WP_051451655.1)

115. ISC [4Fe-4S] Transfer
   4 H+ + IscU with bound [4Fe-4S] cluster → [4Fe-4S] iron-sulfur cluster + IscU scaffold protein  (cytosol)
   Genes: (WP_034268197.1 and WP_034269501.1) or (WP_034268817.1 and WP_034269501.1) or (WP_034269501.1 and WP_051451655.1)

116. ISC [2Fe-2S] Transfer
   4 H+ + IscU with bound [2Fe-2S] cluster → [2Fe-2S] iron-sulfur cluster + IscU scaffold protein  (cytosol)
   Genes: (WP_034268197.1 and WP_034269501.1) or (WP_034268817.1 and WP_034269501.1) or (WP_034269501.1 and WP_051451655.1)

117. 3-methyl-2-oxobutanoate hydroxymethyltransferase, EC 2.1.2.11
   3-Methyl-2-oxobutanoate + H2O + 5,10-Methylenetetrahydrofolate → 2-Dehydropantoate + 5,6,7,8-Tetrahydrofolate  (cytosol)
   Genes: WP_034269126.1

118. 2-dehydropantoate 2-reductase, EC 1.1.1.169
   2-Dehydropantoate + H+ + NADPH → NADP+ + (R)-Pantoate  (cytosol)
   Genes: WP_084316584.1 or WP_084316603.1

119. NAD diphosphatase, EC 3.6.1.9
   H2O + NAD+ → AMP + 2 H+ + NMN  (cytosol)
   Genes: WP_034268209.1 or WP_051451117.1

120. Nicotinamide-nucleotide adenylyltransferase, EC 2.7.7.18
   ATP + H+ + NMN → NAD+ + Diphosphate  (cytosol)
   Genes: WP_034272089.1

121. NAD kinase, EC 2.7.1.23
   ATP + NAD+ → ADP + H+ + NADP+  (cytosol)
   Genes: WP_034264289.1 or WP_084316185.1

122. NAD nucleosidase, EC 3.5.1.-
   H2O + NAD+ → ADPribose + H+ + Nicotinamide  (cytosol)

123. Nicotinamidase, EC 3.5.1.19
   H2O + Nicotinamide → Nicotinate + Ammonium  (cytosol)
   Genes: WP_034266257.1 or WP_034269683.1

124. Ribosylnicotinamide kinase, EC 2.7.1.22
   ATP + N Ribosylnicotinamide C11H15N2O5 → ADP + H+ + NMN  (cytosol)
   Genes: WP_034272089.1 or WP_051450265.1

125. (L-seryl)adenylate synthase
   ATP + H+ + L-Serine ⇌ Diphosphate + L-seryl-AMP  (cytosol)
   Genes: WP_063628009.1